Target: Strada
Organism: Mus musculus (translated from human by orthology)
Identifier: Q3UUJ4
Protein name: STE20-related kinase adapter protein alpha

Regulation collected from pathway and interaction resources:
Stk11 (Serine/threonine-protein kinase STK11) activates Strada [HINT, HPRD, HPRD-phos, IntAct, Lit-BM-17, PhosphoPoint, PhosphoSite, SIGNOR, SPIKE, Wang, dbPTM, iPTMnet; PMID 12805220, 14676191, 19513107, 19892943, 20562859, 21860411, 25852190, 26479318, 32707033, 33961781, 34591612, 35271311, 15733851, 25241761, 15561763]
Tal1 (T-cell acute lymphocytic leukemia protein 1 homolog) induces transcription of Strada [HTRI, HTRIdb, DoRothEA confidence D; PMID 20028976]
Phosphorylation at Thr361 by Stk11 [HPRD, KEA; PMID 12805220]
Phosphorylation at Thr382 by Stk11 [HPRD, KEA; PMID 12805220]
Phosphorylation at Thr419 by Stk11 [HPRD, KEA, PhosphoSite, SIGNOR, dbPTM; PMID 12805220]